UDP-alpha-D-glucuronate biosynthesis in Amycolatopsis xylanica

Class: Nucleotide-sugar biosynthesis. Proteins placed by automatic annotation (unreviewed entries).

Sub-pathway: UDP-alpha-D-glucuronate from UDP-alpha-D-glucose
Step 1 of 1: UDP-glucose 6-dehydrogenase (EC 1.1.1.22). Genes: SAMN05421504_1021151 (A0A1H3B3K4), SAMN05421504_11376 (A0A1H3S9Z7)
  UDP-alpha-D-glucose + 2 NAD(+) + H2O = UDP-alpha-D-glucuronate + 2 NADH + 3 H(+) [RHEA:23596]
